Myo5c
Organism: Mus musculus (translated from human by orthology)
Evidence: text mining, prediction, high-throughput screens or automatic expansion of pathway diagrams; not curated as such by hand
Identifier: E9Q1F5

Text-mined or predicted regulation:
1. Foxa1 (Hepatocyte nuclear factor 3-alpha) regulates transcription of Myo5c [PAZAR, DoRothEA confidence D; PMID 21572391]
2. Transcription factors without a cited paper, each regulates transcription of Myo5c: Bcl6, Hsf1, Klf6, Meis1, Mnt, Ncoa1, Ncoa3, Rbpj, Spib [ReMap, DoRothEA confidence D]; Cebpa, Ctcf, Ets1, Fos, Foxp1, Hnf4a, Mitf, Prdm14, Stat1, Tfap2c [PAZAR, DoRothEA confidence D]; Ep300 [ENCODE-distal]; Nr5a2 [ARACNe-GTEx, ReMap, DoRothEA confidence C]; Spi1 [ENCODE-distal, PAZAR, DoRothEA confidence D]